Organism: Neoroseomonas marina. Proteins placed by automatic annotation (unreviewed entries).

Other members. Genes: GWK16_02540 (A0A848E6R6)

Pathway: UDP-alpha-D-xylose biosynthesis (nucleotide-sugar biosynthesis) in Neoroseomonas marina.
